# Dioxin degradation - Cytobacillus kochii
KEGG pathway bko00621
Organism: Cytobacillus kochii (Prokaryotes > Bacteria > Bacilli > Cytobacillus)
Derived from the reference map by orthology, which does not show that the pathway is active here.
Class: Metabolism > Xenobiotics biodegradation and metabolism

Reactions
- Biphenyl => cis-2,3-Dihydro-2,3-dihydroxybiphenyl. Biphenyl + Oxygen + NADH + H+ <=> cis-2,3-Dihydro-2,3-dihydroxybiphenyl + NAD+ (R05263, EC 1.14.12.18). Catalysed by biphenyl 2,3-dioxygenase ferredoxin component: CKF48_07590.
- Biphenyl => cis-2,3-Dihydro-2,3-dihydroxybiphenyl. Biphenyl + Oxygen + NADPH + H+ <=> cis-2,3-Dihydro-2,3-dihydroxybiphenyl + NADP+ (R05264, EC 1.14.12.18). Catalysed by biphenyl 2,3-dioxygenase ferredoxin component: CKF48_07590.
- cis-2,3-Dihydro-2,3-dihydroxybiphenyl => Biphenyl-2,3-diol. cis-2,3-Dihydro-2,3-dihydroxybiphenyl + NAD+ <=> Biphenyl-2,3-diol + NADH + H+ (R05239, EC 1.3.1.56). Catalysed by cis-2,3-dihydrobiphenyl-2,3-diol dehydrogenase: CKF48_07585.
- 4-Chlorobiphenyl => cis-2,3-Dihydro-2,3-dihydroxy-4'-chlorobiphenyl. 4-Chlorobiphenyl + Oxygen + NADH + H+ <=> cis-2,3-Dihydro-2,3-dihydroxy-4'-chlorobiphenyl + NAD+ (R05261, EC 1.14.12.18). Catalysed by biphenyl 2,3-dioxygenase ferredoxin component: CKF48_07590.
- 4-Chlorobiphenyl => cis-2,3-Dihydro-2,3-dihydroxy-4'-chlorobiphenyl. 4-Chlorobiphenyl + Oxygen + NADPH + H+ <=> cis-2,3-Dihydro-2,3-dihydroxy-4'-chlorobiphenyl + NADP+ (R05262, EC 1.14.12.18). Catalysed by biphenyl 2,3-dioxygenase ferredoxin component: CKF48_07590.
- cis-2,3-Dihydro-2,3-dihydroxy-4'-chlorobiphenyl => 2,3-Dihydroxy-4'-chlorobiphenyl. cis-2,3-Dihydro-2,3-dihydroxy-4'-chlorobiphenyl + NAD+ <=> 2,3-Dihydroxy-4'-chlorobiphenyl + NADH + H+ (R05241, EC 1.3.1.56). Catalysed by cis-2,3-dihydrobiphenyl-2,3-diol dehydrogenase: CKF48_07585.
- 2-Hydroxy-2,4-pentadienoate => 4-Hydroxy-2-oxopentanoate. 2-Hydroxy-2,4-pentadienoate + H2O <=> 4-Hydroxy-2-oxopentanoate (R02601, EC 4.2.1.80). Catalysed by 2-keto-4-pentenoate hydratase: CKF48_07565, CKF48_08570.
- 4-Hydroxy-2-oxopentanoate => Pyruvate + Acetaldehyde. Acetaldehyde + Pyruvate <=> 4-Hydroxy-2-oxopentanoate (R00750, EC 4.1.3.39). Catalysed by 4-hydroxy 2-oxovalerate aldolase: dmpG (CKF48_08550).
- Acetaldehyde => Acetyl-CoA. Acetaldehyde + CoA + NAD+ <=> Acetyl-CoA + NADH + H+ (R00228, EC 1.2.1.10). Catalysed by acetaldehyde dehydrogenase: CKF48_08555.
- 1,1-Dichloro-2,2-bis(4-chlorophenyl)ethylene => cis-3-[2,2-Dichloro-1-(4-chlorophenyl)vinyl]-6-chlorocyclohexa-3,5-diene-1,2-diol. 1,1-Dichloro-2,2-bis(4-chlorophenyl)ethylene + NADH + H+ + Oxygen <=> cis-3-[2,2-Dichloro-1-(4-chlorophenyl)vinyl]-6-chlorocyclohexa-3,5-diene-1,2-diol + NAD+ (R05475, EC 1.14.12.-). Catalysed by biphenyl 2,3-dioxygenase ferredoxin component: CKF48_07590.
- 2-Hydroxymuconate <=> gamma-Oxalocrotonate (R03966, EC 5.3.2.6). Catalysed by 4-oxalocrotonate tautomerase: CKF48_12030.
